A KEGG organism pathway
Organism: Sphingobacterium psychroaquaticum (Prokaryotes > Bacteria > Bacteroidota > Sphingobacterium)
Derived from the reference map by orthology, which does not show that the pathway is active here.

## Reactions
3-Oxoacyl-CoA <=> (3S)-3-Hydroxyacyl-CoA. (3S)-3-Hydroxyacyl-CoA + NAD+ <=> 3-Oxoacyl-CoA + NADH + H+ (R01778, EC 1.1.1.35). Catalysed by 3-hydroxyacyl-CoA dehydrogenase: E2P86_06330.
3-Oxohexanoyl-CoA <=> (S)-Hydroxyhexanoyl-CoA. (S)-Hydroxyhexanoyl-CoA + NAD+ <=> 3-Oxohexanoyl-CoA + NADH + H+ (R04748, EC 1.1.1.35). Catalysed by 3-hydroxyacyl-CoA dehydrogenase: E2P86_06330.
3-Oxooctanoyl-CoA <=> (S)-3-Hydroxyoctanoyl-CoA. (S)-3-Hydroxyoctanoyl-CoA + NAD+ <=> 3-Oxooctanoyl-CoA + NADH + H+ (R04745, EC 1.1.1.35). Catalysed by 3-hydroxyacyl-CoA dehydrogenase: E2P86_06330.
3-Oxodecanoyl-CoA <=> (S)-Hydroxydecanoyl-CoA. (S)-Hydroxydecanoyl-CoA + NAD+ <=> 3-Oxodecanoyl-CoA + NADH + H+ (R04743, EC 1.1.1.35). Catalysed by 3-hydroxyacyl-CoA dehydrogenase: E2P86_06330.
3-Oxododecanoyl-CoA <=> (S)-3-Hydroxydodecanoyl-CoA. (S)-3-Hydroxydodecanoyl-CoA + NAD+ <=> 3-Oxododecanoyl-CoA + NADH + H+ (R04741, EC 1.1.1.35). Catalysed by 3-hydroxyacyl-CoA dehydrogenase: E2P86_06330.
3-Oxotetradecanoyl-CoA <=> (S)-3-Hydroxytetradecanoyl-CoA. (S)-3-Hydroxytetradecanoyl-CoA + NAD+ <=> 3-Oxotetradecanoyl-CoA + NADH (R04739, EC 1.1.1.35). Catalysed by 3-hydroxyacyl-CoA dehydrogenase: E2P86_06330.
3-Oxopalmitoyl-CoA <=> (S)-3-Hydroxyhexadecanoyl-CoA. (S)-3-Hydroxyhexadecanoyl-CoA + NAD+ <=> 3-Oxopalmitoyl-CoA + NADH + H+ (R04737, EC 1.1.1.35). Catalysed by 3-hydroxyacyl-CoA dehydrogenase: E2P86_06330.

This pathway is Fatty acid elongation - Sphingobacterium psychroaquaticum.
KEGG pathway spsc00062
Class: Metabolism > Lipid metabolism
